Organism: Fictibacillus phosphorivorans. Proteins placed by automatic annotation (unreviewed entries).

Sub-pathway: adenosylcobalamin from cob(II)yrinate a,c-diamide
Step 2 of 7: corrinoid adenosyltransferase (EC 2.5.1.17). Genes: ABE65_002695 (A0A160IJ43), AWM68_15900 (A0A165MTI3), AWM68_14510 (A0A165N1Z5)
  2 cob(II)alamin + reduced [electron-transfer flavoprotein] + 2 ATP = 2 adenosylcob(III)alamin + 2 triphosphate + oxidized [electron-transfer flavoprotein] + 3 H(+) [RHEA:28671]
  2 cob(II)yrinate a,c diamide + reduced [electron-transfer flavoprotein] + 2 ATP = 2 adenosylcob(III)yrinate a,c-diamide + 2 triphosphate + oxidized [electron-transfer flavoprotein] + 3 H(+) [RHEA:11528]
Step 5 of 7: adenosylcobinamide-phosphate guanylyltransferase (EC 2.7.7.62); adenosylcobinamide kinase (EC 2.7.1.156). Genes: AWM68_14490 (A0A165N1X1)
  adenosylcob(III)inamide phosphate + GTP + H(+) = adenosylcob(III)inamide-GDP + diphosphate [RHEA:22712]
  adenosylcob(III)inamide + GTP = adenosylcob(III)inamide phosphate + GDP + H(+) [RHEA:15765]
  adenosylcob(III)inamide + ATP = adenosylcob(III)inamide phosphate + ADP + H(+) [RHEA:15769]
Step 7 of 7: adenosylcobinamide-GDP ribazoletransferase (EC 2.7.8.26). Genes: cobS (AWM68_14495, A0A163PY04)
  alpha-ribazole 5'-phosphate + adenosylcob(III)inamide-GDP = adenosylcob(III)alamin 5'-phosphate + GMP + H(+) [RHEA:23560]
  alpha-ribazole + adenosylcob(III)inamide-GDP = adenosylcob(III)alamin + GMP + H(+) [RHEA:16049]

Not placed at a step:
Other members. Genes: cobD (AWM68_14480, A0A163PXV2), AWM68_14505 (A0A163PY14)

Pathway: adenosylcobalamin biosynthesis (cofactor biosynthesis) in Fictibacillus phosphorivorans.
